# Ribosome - Charadrius vociferus (killdeer)
KEGG pathway cvf03010
Organism: Charadrius vociferus (killdeer) (Eukaryotes > Animals > Birds > other Neoaves)
The steps and any description are KEGG's general ones. This genome's genes are matched to them by orthology.
Class: Genetic Information Processing > Translation

Genes
  RPS25 (104281510): 40S ribosomal protein S25 [K02975]
  RPL14 (104281577): 60S ribosomal protein L14 [K02875]
  MRPL3 (104281585): 39S ribosomal protein L3, mitochondrial [K02906]
  MRPL27 (104281597): 39S ribosomal protein L27, mitochondrial [K02899]
  RPL27 (104281640): 60S ribosomal protein L27 [K02901]
  MRPS7 (104281907): 28S ribosomal protein S7, mitochondrial [K02992]
  RPS7 (104282070): 40S ribosomal protein S7 [K02993]
  RPS12 (104282100): 40S ribosomal protein S12 [K02951]
  MRPL1 (104282191): 39S ribosomal protein L1, mitochondrial [K02863]
  RPL6 (104282228): 60S ribosomal protein L6 [K02934]
  MRPL14 (104282325): 39S ribosomal protein L14, mitochondrial [K02874]
  MRPS18A (104282363): 28S ribosomal protein S18a, mitochondrial [K02963]
  RPL36 (104282490): 60S ribosomal protein L36 [K02920]
  MRPL54 (104282504): 39S ribosomal protein L54, mitochondrial [K17435]
  MRPL33 (104282550): 39S ribosomal protein L33, mitochondrial [K02913]
  MRPL13 (104282902): LOW QUALITY PROTEIN: 39S ribosomal protein L13, mitochondrial [K02871]
  MRPL16 (104283275): 39S ribosomal protein L16, mitochondrial [K02878]
  MRPS35 (104283667): 28S ribosomal protein S35, mitochondrial [K17413]
  RPL26L1 (104283838): 60S ribosomal protein L26-like 1 [K02898]
  MRPS31 (104284074): 28S ribosomal protein S31, mitochondrial [K17410]
  MRPS26 (104284245): 28S ribosomal protein S26, mitochondrial [K17405]
  MRPL35 (104284256): 39S ribosomal protein L35, mitochondrial [K02916]
  MRPL42 (104284285): 39S ribosomal protein L42, mitochondrial [K17423]
  UBA52 (104284299): ubiquitin-60S ribosomal protein L40 [K02927]
  RPS16 (104284305): 40S ribosomal protein S16 [K02960]
  RPL11 (104284435): 60S ribosomal protein L11 [K02868]
  RPL21 (104284484): 60S ribosomal protein L21 isoform X1 [K02889]
  RPL32 (104284528): 60S ribosomal protein L32 [K02912]
  MRPS25 (104284551): 28S ribosomal protein S25, mitochondrial [K17404]
  MRPS9 (104284707): 28S ribosomal protein S9, mitochondrial isoform X1 [K02996]
  RPL31 (104284716): 60S ribosomal protein L31 [K02910]
  MRPL30 (104284723): 39S ribosomal protein L30, mitochondrial [K02907]
  RPL35A (104284961): 60S ribosomal protein L35a [K02917]
  RPS4X (104285051): 40S ribosomal protein S4, X isoform [K02987]
  104285110: 39S ribosomal protein L9, mitochondrial-like [K02939]
  MRPL50 (104285361): 39S ribosomal protein L50, mitochondrial [K17431]
  MRPS27 (104285769): 28S ribosomal protein S27, mitochondrial [K17406]
  KGD4 (104285784): 28S ribosomal protein S36, mitochondrial [K17414]
  RPL22L1 (104285978): 60S ribosomal protein L22-like 1 [K02891]
  RPS15 (104286018): 40S ribosomal protein S15 [K02958]
  RPS24 (104286020): 40S ribosomal protein S24 isoform X1 [K02974]
  MRPL37 (104286056): 39S ribosomal protein L37, mitochondrial [K17418]
  RPS8 (104286281): 40S ribosomal protein S8 [K02995]
  RPL5 (104286319): 60S ribosomal protein L5 [K02932]
  RPL9 (104286360): 60S ribosomal protein L9 [K02940]
  MRPL45 (104286501): 39S ribosomal protein L45, mitochondrial [K17426]
  MRPS17 (104286539): 28S ribosomal protein S17, mitochondrial [K02961]
  MRPL19 (104286714): 39S ribosomal protein L19, mitochondrial [K02884]
  RPL34 (104286846): 60S ribosomal protein L34 [K02915]
  RPS11 (104286902): 40S ribosomal protein S11 [K02949]
  RSL24D1 (104287069): probable ribosome biogenesis protein RLP24 [K02896]
  RPS27A (104287369): ubiquitin-40S ribosomal protein S27a [K02977]
  MRPS34 (104287663): 28S ribosomal protein S34, mitochondrial [K17412]
  RACK1 (104287722): guanine nucleotide-binding protein subunit beta-2-like 1 [K14753]
  RPL38 (104287809): 60S ribosomal protein L38 [K02923]
  RPS15A (104287835): 40S ribosomal protein S15a [K02957]
  MRPL10 (104287851): 39S ribosomal protein L10, mitochondrial [K02864]
  RPS27L (104287989): 40S ribosomal protein S27-like [K02978]
  RPS23 (104288127): 40S ribosomal protein S23 [K02973]
  RPL23 (104288309): 60S ribosomal protein L23 [K02894]
  RPL3 (104288377): 60S ribosomal protein L3 [K02925]
  MRPL46 (104288427): LOW QUALITY PROTEIN: 39S ribosomal protein L46, mitochondrial [K17427]
  RPL23A (104288434): 60S ribosomal protein L23a [K02893]
  RPL37A (104288516): 60S ribosomal protein L37a [K02921]
  RPL4 (104288525): 60S ribosomal protein L4 [K02930]
  MRPS33 (104288572): 28S ribosomal protein S33, mitochondrial [K17411]
  MRPS11 (104288801): 28S ribosomal protein S11, mitochondrial [K02948]
  RPL18A (104288937): 60S ribosomal protein L18a [K02882]
  MRPL40 (104289231): 39S ribosomal protein L40, mitochondrial [K17421]
  104289327: 40S ribosomal protein S10 [K02947]
  RPL10A (104289392): 60S ribosomal protein L10a [K02865]
  MRPS10 (104289503): 28S ribosomal protein S10, mitochondrial [K02946]
  RPLP0 (104289629): LOW QUALITY PROTEIN: 60S acidic ribosomal protein P0 [K02941]
  RPL15 (104289906): 60S ribosomal protein L15 [K02877]
  MRPL15 (104290125): 39S ribosomal protein L15, mitochondrial isoform X1 [K02876]
  RPL39 (104290260): 60S ribosomal protein L39 [K02924]
  RPLP2 (104290279): 60S acidic ribosomal protein P2 [K02943]
  MRPL32 (104290334): 39S ribosomal protein L32, mitochondrial [K02911]
  MRPL20 (104290558): 39S ribosomal protein L20, mitochondrial [K02887]
  RPL22 (104290580): 60S ribosomal protein L22 [K02891]
  104290654: 60S ribosomal protein L37 [K02922]
  MRPS12 (104290847): 28S ribosomal protein S12, mitochondrial [K02950]
  MRPS22 (104290946): 28S ribosomal protein S22, mitochondrial [K17401]
  MRPL41 (104291086): 39S ribosomal protein L41, mitochondrial [K17422]
  MRPL44 (104291088): 39S ribosomal protein L44, mitochondrial [K17425; EC 3.1.26.-]
  RPL12 (104291125): 60S ribosomal protein L12 [K02870]
  RPL13 (104291130): 60S ribosomal protein L13 [K02873]
  MRPS18C (104291524): 28S ribosomal protein S18c, mitochondrial [K02963]
  RPL27A (104291708): 60S ribosomal protein L27a [K02900]
  RPS3 (104291716): 40S ribosomal protein S3 isoform X1 [K02985]
  MRPL48 (104291722): 39S ribosomal protein L48, mitochondrial [K17429]
  MRPS6 (104291996): 28S ribosomal protein S6, mitochondrial [K02990]
  DAP3 (104292110): 28S ribosomal protein S29, mitochondrial [K17408]
  RPS6 (104292183): 40S ribosomal protein S6 [K02991]
  RPL24 (104292286): 60S ribosomal protein L24 [K02896]
  RPL30 (104292444): 60S ribosomal protein L30 [K02908]
  MRPL53 (104292553): 39S ribosomal protein L53, mitochondrial [K17434]
  MRPS28 (104292556): 28S ribosomal protein S28, mitochondrial [K17407]
  RPL7 (104292563): 60S ribosomal protein L7 [K02937]
  MRPL23 (104292586): 39S ribosomal protein L23, mitochondrial [K02892]
  RPS13 (104292613): 40S ribosomal protein S13 [K02953]
  RPL7A (104292820): 60S ribosomal protein L7a [K02936]
  MRPS2 (104292894): 28S ribosomal protein S2, mitochondrial [K02967]
  RPL35 (104292930): 60S ribosomal protein L35 [K02918]
  MRPL34 (104292949): 39S ribosomal protein L34, mitochondrial [K02914]
  RPS27 (104292960): 40S ribosomal protein S27 [K02978]
  MRPL21 (104292985): 39S ribosomal protein L21, mitochondrial [K02888]
  MRPS5 (104293061): 28S ribosomal protein S5, mitochondrial [K02988]
  RPS14 (104293122): 40S ribosomal protein S14 [K02955]
  MRPL22 (104293139): 39S ribosomal protein L22, mitochondrial [K02890]
  RPS20 (104293299): 40S ribosomal protein S20 [K02969]
  MRPS14 (104293355): 28S ribosomal protein S14, mitochondrial [K02954]
  MRPL51 (104293513): 39S ribosomal protein L51, mitochondrial [K17432]
  RPL8 (104293752): 60S ribosomal protein L8 [K02938]
  RPS21 (104293908): LOW QUALITY PROTEIN: 40S ribosomal protein S21 [K02971]
  RPS3A (104294180): 40S ribosomal protein S3a [K02984]
  RPS29 (104294325): 40S ribosomal protein S29 [K02980]
  MRPS30 (104294588): 28S ribosomal protein S30, mitochondrial [K17409]
  MRPL17 (104294612): 39S ribosomal protein L17, mitochondrial [K02879]
  RPL19 (104294885): 60S ribosomal protein L19 [K02885]
  RPL3L (104294957): 60S ribosomal protein L3-like [K02925]
  RPL37 (104295004): 60S ribosomal protein L37 [K02922]
  MRPL2 (104295166): 39S ribosomal protein L2, mitochondrial [K02886]
  RPS2 (104295205): 40S ribosomal protein S2 [K02981]
  MRPL39 (104295215): 39S ribosomal protein L39, mitochondrial [K17420]
  RPSA (104295261): 40S ribosomal protein SA [K02998]
  RPL17 (104295389): 60S ribosomal protein L17 [K02880]
  MRPL47 (104295544): 39S ribosomal protein L47, mitochondrial [K17428]
  MRPL18 (104295756): 39S ribosomal protein L18, mitochondrial [K02881]
  RPS17 (104295778): 40S ribosomal protein S17 [K02962]
  MRPL38 (104295977): 39S ribosomal protein L38, mitochondrial [K17419]
